A KEGG organism pathway
Organism: Oryza glaberrima (African rice) (Eukaryotes > Plants > Monocots > Grass family)
Derived from the reference map by orthology, which does not show that the pathway is active here.

Genes
* 127764208: probable serine acetyltransferase 1 [K00640; EC 2.3.1.30]
* 127764247: probable serine acetyltransferase 1 [K00640; EC 2.3.1.30]
* 127766622: probable serine acetyltransferase 2 [K00640; EC 2.3.1.30]
* 127767712: probable serine acetyltransferase 4 [K00640; EC 2.3.1.30]
* 127768145: probable serine acetyltransferase 3 [K00640; EC 2.3.1.30]
* 127773301: probable serine acetyltransferase 5 [K00640; EC 2.3.1.30]

This pathway is Exopolysaccharide biosynthesis - Oryza glaberrima (African rice).
KEGG pathway ogl00543
Class: Metabolism > Glycan biosynthesis and metabolism
